A KEGG organism pathway
Organism: Halomonas campaniensis (Prokaryotes > Bacteria > other Gammaproteobacteria > Halomonas)
Derived from the reference map by orthology, which does not show that the pathway is active here.

## Reaction sequence 1
1) alpha-D-Glucose => alpha-D-Glucose 6-phosphate. ATP + alpha-D-Glucose <=> ADP + alpha-D-Glucose 6-phosphate (R01786, EC 2.7.1.2). Catalysed by glucokinase: FF32_13000.
2) alpha-D-Glucose 6-phosphate <=> D-Fructose 6-phosphate (R13199, EC 5.3.1.9). Catalysed by glucose-6-phosphate isomerase: pgi (FF32_12810), FF32_17930.
3) D-Fructose 6-phosphate => D-Fructose 1,6-bisphosphate. ATP + D-Fructose 6-phosphate <=> ADP + D-Fructose 1,6-bisphosphate (R00756, EC 2.7.1.11). Catalysed by ATP-dependent phosphofructokinase / diphosphate-dependent phosphofructokinase: FF32_16135.
4) D-Fructose 1,6-bisphosphate <=> Glycerone phosphate + D-Glyceraldehyde 3-phosphate (R01068, EC 4.1.2.13). Catalysed by fructose-bisphosphate aldolase, class II: FF32_06510.
5) Glycerone phosphate <=> D-Glyceraldehyde 3-phosphate. D-Glyceraldehyde 3-phosphate <=> Glycerone phosphate (R01015, EC 5.3.1.1). Catalysed by triosephosphate isomerase (TIM): FF32_07945.
6) D-Glyceraldehyde 3-phosphate <=> 3-Phospho-D-glyceroyl phosphate. D-Glyceraldehyde 3-phosphate + Orthophosphate + NAD+ <=> 3-Phospho-D-glyceroyl phosphate + NADH + H+ (R01061, EC 1.2.1.12). Catalysed by glyceraldehyde 3-phosphate dehydrogenase (phosphorylating): gapA (FF32_12845), FF32_13730.
7) 3-Phospho-D-glyceroyl phosphate <=> 3-Phospho-D-glycerate. ATP + 3-Phospho-D-glycerate <=> ADP + 3-Phospho-D-glyceroyl phosphate (R01512, EC 2.7.2.3). Catalysed by phosphoglycerate kinase: FF32_06515.
8) 3-Phospho-D-glycerate <=> 2-Phospho-D-glycerate. 2-Phospho-D-glycerate <=> 3-Phospho-D-glycerate (R01518, EC 5.4.2.12). Catalysed by 2,3-bisphosphoglycerate-independent phosphoglycerate mutase: FF32_06410.
9) 2-Phospho-D-glycerate <=> Phosphoenolpyruvate. 2-Phospho-D-glycerate <=> Phosphoenolpyruvate + H2O (R00658, EC 4.2.1.11). Catalysed by enolase 1/2/3: eno (FF32_09680).
10) Phosphoenolpyruvate => Pyruvate. ATP + Pyruvate <=> ADP + Phosphoenolpyruvate (R00200, EC 2.7.1.40). Catalysed by pyruvate kinase: FF32_02020, FF32_12840.

## Reaction sequence 2
1) Pyruvate + Thiamin diphosphate => 2-(alpha-Hydroxyethyl)thiamine diphosphate. Pyruvate + Thiamin diphosphate <=> 2-(alpha-Hydroxyethyl)thiamine diphosphate + CO2 (R00014, EC 1.2.4.1). Catalysed by pyruvate dehydrogenase E1 component: aceE (FF32_12770).
2) 2-(alpha-Hydroxyethyl)thiamine diphosphate + Enzyme N6-(lipoyl)lysine <=> [Dihydrolipoyllysine-residue acetyltransferase] S-acetyldihydrolipoyllysine + Thiamin diphosphate (R03270, EC 1.2.4.1). Catalysed by pyruvate dehydrogenase E1 component: aceE.
3) [Dihydrolipoyllysine-residue acetyltransferase] S-acetyldihydrolipoyllysine <=> Acetyl-CoA + Enzyme N6-(dihydrolipoyl)lysine. Acetyl-CoA + Enzyme N6-(dihydrolipoyl)lysine <=> CoA + [Dihydrolipoyllysine-residue acetyltransferase] S-acetyldihydrolipoyllysine (R02569, EC 2.3.1.12). Catalysed by pyruvate dehydrogenase E2 component (dihydrolipoyllysine-residue acetyltransferase): FF32_02285, FF32_12765.
  Alternative to steps 1-3: Pyruvate => Acetyl-CoA. Pyruvate + CoA + NAD+ <=> Acetyl-CoA + CO2 + NADH + H+ (R00209, EC 1.2.1.104). Catalysed by pyruvate dehydrogenase E1 component: aceE; dihydrolipoyl dehydrogenase: FF32_04905, FF32_11195; pyruvate dehydrogenase E2 component (dihydrolipoyllysine-residue acetyltransferase): FF32_02285, FF32_12765.
4) Enzyme N6-(dihydrolipoyl)lysine <=> Enzyme N6-(lipoyl)lysine. Enzyme N6-(dihydrolipoyl)lysine + NAD+ <=> Enzyme N6-(lipoyl)lysine + NADH + H+ (R07618, EC 1.8.1.4). Catalysed by dihydrolipoyl dehydrogenase: FF32_04905, FF32_11195.

## Further reactions
  Oxaloacetate => Phosphoenolpyruvate. ATP + Oxaloacetate <=> ADP + Phosphoenolpyruvate + CO2 (R00341, EC 4.1.1.49). Catalysed by phosphoenolpyruvate carboxykinase (ATP): FF32_18665.
  beta-D-Glucose => beta-D-Glucose 6-phosphate. ATP + beta-D-Glucose <=> ADP + beta-D-Glucose 6-phosphate (R01600, EC 2.7.1.2). Catalysed by glucokinase: FF32_13000.
  alpha-D-Glucose 6-phosphate <=> beta-D-Glucose 6-phosphate (R02739, EC 5.1.3.15, 5.3.1.9). Catalysed by glucose-6-phosphate 1-epimerase: FF32_11310; glucose-6-phosphate isomerase: pgi, FF32_17930.
  alpha-D-Glucose 6-phosphate <=> beta-D-Fructose 6-phosphate (R02740, EC 5.3.1.9). Catalysed by glucose-6-phosphate isomerase: pgi, FF32_17930.
  D-Fructose 6-phosphate <=> D-Fructose 1,6-bisphosphate. Diphosphate + D-Fructose 6-phosphate <=> Orthophosphate + D-Fructose 1,6-bisphosphate (R00764, EC 2.7.1.90). Catalysed by ATP-dependent phosphofructokinase / diphosphate-dependent phosphofructokinase: FF32_16135.
  Pyruvate <=> Phosphoenolpyruvate. ATP + Pyruvate + H2O <=> AMP + Phosphoenolpyruvate + Orthophosphate (R00199, EC 2.7.9.2). Catalysed by pyruvate, water dikinase: FF32_14240.
  Acetate => Acetyl-CoA. ATP + Acetate + CoA <=> AMP + Diphosphate + Acetyl-CoA (R00235, EC 6.2.1.1). Catalysed by acetyl-CoA synthetase: FF32_02250, FF32_12375.
  Acetaldehyde <=> Acetate. Acetaldehyde + NADP+ + H2O <=> Acetate + NADPH + H+ (R00711, EC 1.2.1.-). Catalysed by aldehyde dehydrogenase: FF32_01930.
  Ethanol <=> Acetaldehyde. Ethanol + NADP+ <=> Acetaldehyde + NADPH + H+ (R00746, EC 1.1.1.2). Catalysed by alcohol dehydrogenase (NADP+): FF32_00750.
  Ethanol <=> Acetaldehyde. Ethanol + NAD+ <=> Acetaldehyde + NADH + H+ (R00754, EC 1.1.1.1). Catalysed by S-(hydroxymethyl)glutathione dehydrogenase / alcohol dehydrogenase: FF32_01470; alcohol dehydrogenase, propanol-preferring: FF32_01925.
  D-Glucose 1-phosphate <=> alpha-D-Glucose 6-phosphate (R00959, EC 5.4.2.2). Catalysed by phosphoglucomutase: FF32_18320; phosphomannomutase / phosphoglucomutase: FF32_08710.
  Ethanol <=> Acetaldehyde. Ethanol + 2 Ferricytochrome c <=> 2 Ferrocytochrome c + Acetaldehyde + 2 H+ (R05198, EC 1.1.2.8). Catalysed by alcohol dehydrogenase (cytochrome c): FF32_04125.

This pathway is Glycolysis / Gluconeogenesis - Halomonas campaniensis.
KEGG pathway hcs00010
Class: Metabolism > Carbohydrate metabolism

## Modules complete in this genome
  Glycolysis, core module involving three-carbon compounds (M00002)
  Glycolysis (Embden-Meyerhof pathway), glucose => pyruvate (M00001)
  Pyruvate oxidation, pyruvate => acetyl-CoA (M00307)
